TRNA-queuosine biosynthesis in Corynebacterium durum F0235

Class: tRNA modification. Proteins placed by automatic annotation (unreviewed entries).

Member: tRNA-guanosine(34) preQ1 transglycosylase (EC 2.4.2.29). Genes: tgt (HMPREF9997_02057, L1MDA2)
  7-aminomethyl-7-carbaguanine + guanosine(34) in tRNA = 7-aminomethyl-7-carbaguanosine(34) in tRNA + guanine [RHEA:24104]
